Organism: Anoxybacillus suryakundensis. Proteins placed by automatic annotation (unreviewed entries).

Member: glycine hydroxymethyltransferase (EC 2.1.2.1). Genes: glyA (Ga0061060_10561, A0A0K6GME0)
  (6R)-5,10-methylene-5,6,7,8-tetrahydrofolate + glycine + H2O = (6S)-5,6,7,8-tetrahydrofolate + L-serine [RHEA:15481]
Member: methylenetetrahydrofolate dehydrogenase (NADP(+)) (EC 1.5.1.5); methenyltetrahydrofolate cyclohydrolase (EC 3.5.4.9). Genes: folD (Ga0061060_10643, A0A0K6GMG2)
  (6R)-5,10-methylene-5,6,7,8-tetrahydrofolate + NADP(+) = (6R)-5,10-methenyltetrahydrofolate + NADPH [RHEA:22812]
  (6R)-5,10-methenyltetrahydrofolate + H2O = (6R)-10-formyltetrahydrofolate + H(+) [RHEA:23700]
Other members. Genes: Ga0061060_103161 (A0A0K6GKV0)

Pathway: tetrahydrofolate interconversion (one-carbon metabolism) in Anoxybacillus suryakundensis.
